A KEGG organism pathway
Organism: Thermocrinis ruber (Prokaryotes > Bacteria > Aquificota > Thermocrinis)
Genes are placed on KEGG's reference pathway by orthology. The organism may not use every step.

Genes
- THERU_03975: endonuclease III [K10773; EC 3.2.2.-, 4.2.99.18]
- THERU_08485: endonuclease III [K10773; EC 3.2.2.-, 4.2.99.18]
- THERU_00550: DNA polymerase [K21929; EC 3.2.2.27]
- THERU_07560: exodeoxyribonuclease III [K01142; EC 3.1.11.2]
- THERU_05240: single-stranded DNA exonuclease [K07462; EC 3.1.-.-]

The pathway described above: Base excision repair - Thermocrinis ruber
KEGG pathway trd03410
Class: Genetic Information Processing > Replication and repair
